EMBL GEMs Microbacterium paludicola CC3: Fatty acid activation
Organism: Microbacterium paludicola CC3
3 reactions and 2 genes.
The model file names no subsystems; reactions are grouped by the subsystem or pathway that their identifiers have in BiGG, VMH, KEGG or MetaCyc, so a group may be only a fragment of its pathway.

1. Fatty acid  CoA ligase  hexadecanoate, EC 6.2.1.3
   ATP + CoA + Hexadecanoate (n-C16:0) => AMP + Palmitoyl-CoA (n-C16:0CoA) + Diphosphate  (cytosol)
   Genes: WP_071918306.1 or WP_071919174.1

2. Fatty acid  CoA ligase  hexadecenoate
   ATP + CoA + Hexadecenoate (n-C16:1) => AMP + Hexadecenoyl-CoA (n-C16:1CoA) + Diphosphate  (cytosol)
   Genes: WP_071919174.1

3. Fatty acid  CoA ligase  octadecenoate
   ATP + CoA + Octadecenoate (n-C18:1) => AMP + Octadecenoyl-CoA (n-C18:1CoA) + Diphosphate  (cytosol)
   Genes: WP_071919174.1

Genes: WP_071918306.1, WP_071919174.1